5-phospho-alpha-D-ribose 1-diphosphate biosynthesis in Qipengyuania pelagi

Class: Metabolic intermediate biosynthesis. Proteins placed by automatic annotation (unreviewed entries).

Sub-pathway: 5-phospho-alpha-D-ribose 1-diphosphate from D-ribose 5-phosphate (route I)
Step 1 of 1: ribose-phosphate diphosphokinase (EC 2.7.6.1). Genes: prs (GRI47_11415, A0A844YB09)
  D-ribose 5-phosphate + ATP = 5-phospho-alpha-D-ribose 1-diphosphate + AMP + H(+) [RHEA:15609]
